One subsystem of EMBL GEMs Marivirga tractuosa DSM 4126, a genome-scale metabolic model of Marivirga tractuosa DSM 4126: 4 reactions and 4 genes.
The model file names no subsystems; reactions are grouped by the subsystem or pathway that their identifiers have in BiGG, VMH, KEGG or MetaCyc, so a group may be only a fragment of its pathway.

reaction | equation | compartment | EC | gene rule | PMID
Adenosine 5'-phosphosulfate reductase; | Adenosine 5'-phosphosulfate + Reduced thioredoxin -> AMP + 2 H+ + Sulfite + Oxidized thioredoxin | cytosol | 1.8.4.10 | WP_013453154.1 | -
Sulfite reductase (NADPH2) | 5 H+ + 3 Nicotinamide adenine dinucleotide phosphate - reduced + Sulfite -> 3 H2O + Hydrogen sulfide + 3 Nicotinamide adenine dinucleotide phosphate | cytosol | 1.8.1.2 | WP_013455107.1 and WP_013455892.1 | -
FMNH2 dependent monooxygenase | Reduced FMN + O2 + Taurine -> Aminoacetaldehyde + FMN + H+ + H2O + Sulfite | cytosol | - | - | -
Aminoacetaldehyde oxidation | Aminoacetaldehyde + H2O + Nicotinamide adenine dinucleotide -> Glycine + 2 H+ + Nicotinamide adenine dinucleotide - reduced | cytosol | - | WP_013453104.1 | -

Genes: WP_013453104.1, WP_013453154.1, WP_013455107.1, WP_013455892.1

Subsystem: Sulfur metabolism